Pathway: Pantothenate and CoA biosynthesis - Rhodococcus pyridinivorans SB3094
KEGG pathway rpy00770
Organism: Rhodococcus pyridinivorans SB3094 (Prokaryotes > Bacteria > Actinomycetota > Rhodococcus)
The steps and any description are KEGG's general ones. This genome's genes are matched to them by orthology.
Class: Metabolism > Metabolism of cofactors and vitamins

Coenzyme A biosynthesis, pantothenate => CoA (module M00120, complete in this genome)
1. Pantothenate => D-4'-Phosphopantothenate. ATP + Pantothenate <=> ADP + D-4'-Phosphopantothenate (R03018, EC 2.7.1.33). Catalysed by type I pantothenate kinase: Y013_21860; type III pantothenate kinase: Y013_18735.
2. D-4'-Phosphopantothenate => (R)-4'-Phosphopantothenoyl-L-cysteine. CTP + D-4'-Phosphopantothenate + L-Cysteine <=> CMP + Diphosphate + (R)-4'-Phosphopantothenoyl-L-cysteine (R04231, EC 6.3.2.5). Catalysed by phosphopantothenoylcysteine decarboxylase / phosphopantothenate---cysteine ligase: Y013_02420.
3. (R)-4'-Phosphopantothenoyl-L-cysteine => Pantetheine 4'-phosphate. (R)-4'-Phosphopantothenoyl-L-cysteine <=> Pantetheine 4'-phosphate + CO2 (R03269, EC 4.1.1.36). Catalysed by phosphopantothenoylcysteine decarboxylase / phosphopantothenate---cysteine ligase: Y013_02420.
4. Pantetheine 4'-phosphate <=> Dephospho-CoA. ATP + Pantetheine 4'-phosphate <=> Diphosphate + Dephospho-CoA (R03035, EC 2.7.7.3). Catalysed by pantetheine-phosphate adenylyltransferase: coaD (Y013_00915).
5. Dephospho-CoA => CoA. ATP + Dephospho-CoA <=> ADP + CoA (R00130, EC 2.7.1.24). Catalysed by dephospho-CoA kinase: coaE (Y013_05005).

Pantothenate biosynthesis, valine/L-aspartate => pantothenate (module M00119, partly present)
1. L-Valine <=> 3-Methyl-2-oxobutanoic acid. L-Valine + 2-Oxoglutarate <=> 3-Methyl-2-oxobutanoic acid + L-Glutamate (R01214, EC 2.6.1.42). Catalysed by branched-chain amino acid aminotransferase: Y013_06030.
2. 3-Methyl-2-oxobutanoic acid => 2-Dehydropantoate. 5,10-Methylenetetrahydrofolate + 3-Methyl-2-oxobutanoic acid + H2O <=> Tetrahydrofolate + 2-Dehydropantoate (R01226, EC 2.1.2.11). Catalysed by 3-methyl-2-oxobutanoate hydroxymethyltransferase: Y013_06105.
3. 2-Dehydropantoate <=> (R)-Pantoate. Reaction R02472. No gene is listed for this step.
4. New starting compound: L-Aspartate => beta-Alanine. L-Aspartate <=> beta-Alanine + CO2 (R00489, EC 4.1.1.11). Catalysed by aspartate 1-decarboxylase: Y013_18730.
5. (R)-Pantoate + beta-Alanine => Pantothenate. ATP + (R)-Pantoate + beta-Alanine <=> AMP + Diphosphate + Pantothenate (R02473, EC 6.3.2.1). Catalysed by pantoate--beta-alanine ligase: Y013_18725.

Further reactions
- 3-Aminopropanal => beta-Alanine. 3-Aminopropanal + NAD+ + H2O <=> beta-Alanine + NADH + H+ (R00904, EC 1.2.1.3). Catalysed by aldehyde dehydrogenase (NAD+): Y013_11580, Y013_23855, Y013_24210.
- Pantetheine 4'-phosphate <=> Dephospho-CoA. Dephospho-CoA + H2O <=> Pantetheine 4'-phosphate + AMP (R03036, EC 3.6.1.9). Catalysed by nucleoside triphosphate diphosphatase: Y013_21630.
- CoA + Apo-[acyl-carrier protein] => Acyl-carrier protein + Adenosine 3',5'-bisphosphate. CoA + Apo-[acyl-carrier protein] <=> Adenosine 3',5'-bisphosphate + Acyl-carrier protein (R01625, EC 2.7.8.7). Catalysed by holo-[acyl-carrier protein] synthase: Y013_00230, Y013_13450; enterobactin synthetase component D / holo-[acyl-carrier protein] synthase: Y013_01310.
- Acyl-carrier protein => Pantetheine 4'-phosphate + Apo-[acyl-carrier protein]. Acyl-carrier protein + H2O <=> Pantetheine 4'-phosphate + Apo-[acyl-carrier protein] (R01623, EC 3.1.4.14). Catalysed by [acyl-carrier-protein] phosphodiesterase: Y013_01305.
- Pyruvate => (S)-2-Acetolactate. (S)-2-Acetolactate + CO2 <=> 2 Pyruvate (R00226, EC 2.2.1.6). Catalysed by acetolactate synthase I/II/III large subunit: Y013_06735; acetolactate synthase I/III small subunit: Y013_06730.
- (S)-2-Acetolactate => (R)-2,3-Dihydroxy-3-methylbutanoate. (R)-2,3-Dihydroxy-3-methylbutanoate + NADP+ <=> (S)-2-Acetolactate + NADPH + H+ (R04439, EC 1.1.1.86). Catalysed by ketol-acid reductoisomerase: Y013_06725.
- (R)-2,3-Dihydroxy-3-methylbutanoate => 3-Methyl-2-oxobutanoic acid. (R)-2,3-Dihydroxy-3-methylbutanoate <=> 3-Methyl-2-oxobutanoic acid + H2O (R04441, EC 4.2.1.9). Catalysed by dihydroxy-acid dehydratase: Y013_06745, Y013_12265.
- 3-Ureidopropionate => beta-Alanine. 3-Ureidopropionate + H2O <=> beta-Alanine + CO2 + Ammonia (R00905, EC 3.5.1.6). Catalysed by beta-ureidopropionase / N-carbamoyl-L-amino-acid hydrolase: Y013_00675.
- Pantetheine => Pantetheine 4'-phosphate. ATP + Pantetheine <=> ADP + Pantetheine 4'-phosphate (R02971, EC 2.7.1.33). Catalysed by type I pantothenate kinase: Y013_21860; type III pantothenate kinase: Y013_18735.
- N-((R)-Pantothenoyl)-L-cysteine => (R)-4'-Phosphopantothenoyl-L-cysteine. ATP + N-((R)-Pantothenoyl)-L-cysteine <=> ADP + (R)-4'-Phosphopantothenoyl-L-cysteine (R04391, EC 2.7.1.33). Catalysed by type I pantothenate kinase: Y013_21860; type III pantothenate kinase: Y013_18735.

Modules complete in this genome
- Valine/isoleucine biosynthesis, pyruvate => valine / 2-oxobutanoate => isoleucine (M00019)
- Coenzyme A biosynthesis, pantothenate => CoA (M00120)
